Pentose phosphate pathway in Hericium alpestre

Class: Carbohydrate degradation. Proteins placed by automatic annotation (unreviewed entries).

Sub-pathway: D-ribose 5-phosphate from D-ribulose 5-phosphate (non-oxidative stage)
Step 1 of 1: ribose-5-phosphate isomerase (EC 5.3.1.6). Genes: EWM64_g10719 (A0A4Y9ZFT4), EWM64_g10453 (A0A4Y9ZJD5), EWM64_g2408 (A0A4Z0A5F4)
  aldehydo-D-ribose 5-phosphate = D-ribulose 5-phosphate [RHEA:14657]

Sub-pathway: D-glyceraldehyde 3-phosphate and beta-D-fructose 6-phosphate from D-ribose 5-phosphate and D-xylulose 5-phosphate (non-oxidative stage)
Step 2 of 3: transaldolase (EC 2.2.1.2). Genes: EWM64_g931 (A0A4Z0AAU1)
  D-sedoheptulose 7-phosphate + D-glyceraldehyde 3-phosphate = D-erythrose 4-phosphate + beta-D-fructose 6-phosphate [RHEA:17053]

Sub-pathway: D-ribulose 5-phosphate from D-glucose 6-phosphate (oxidative stage)
Step 1 of 3: glucose-6-phosphate dehydrogenase (NADP(+)) (EC 1.1.1.49); glucose-6-phosphate dehydrogenase [NAD(P)(+)] (EC 1.1.1.363). Genes: EWM64_g9555 (A0A4Y9ZKA6)
  D-glucose 6-phosphate + NADP(+) = 6-phospho-D-glucono-1,5-lactone + NADPH + H(+) [RHEA:15841]
Step 3 of 3: phosphogluconate dehydrogenase (NADP(+)-dependent, decarboxylating) (EC 1.1.1.44). Genes: EWM64_g1317 (A0A4Z0A869)
  6-phospho-D-gluconate + NADP(+) = D-ribulose 5-phosphate + CO2 + NADPH [RHEA:10116]

Sub-pathway: D-xylulose 5-phosphate from D-ribulose 5-phosphate (non-oxidative stage)
Step 1 of 1: ribulose-phosphate 3-epimerase (EC 5.1.3.1). Genes: EWM64_g3343 (A0A4Z0A4R3)
  D-ribulose 5-phosphate = D-xylulose 5-phosphate [RHEA:13677]

Not placed at a step:
Other members. Genes: EWM64_g1562 (A0A4Z0A802), EWM64_g1479 (A0A4Z0A8E4)
